# Vitamin B6 metabolism - Corynebacterium urogenitale
KEGG pathway cuo00750
Organism: Corynebacterium urogenitale (Prokaryotes > Bacteria > Actinomycetota > Corynebacterium)
Genes are placed on KEGG's reference pathway by orthology. The organism may not use every step.
Class: Metabolism > Metabolism of cofactors and vitamins

Reactions:
- 2-Oxo-3-hydroxy-4-phosphobutanoate <=> O-Phospho-4-hydroxy-L-threonine. O-Phospho-4-hydroxy-L-threonine + 2-Oxoglutarate <=> 2-Oxo-3-hydroxy-4-phosphobutanoate + L-Glutamate (R05085, EC 2.6.1.52). Catalysed by phosphoserine aminotransferase: serC (CUROG_02345).
- D-Ribose 5-phosphate + D-Glyceraldehyde 3-phosphate + L-Glutamine => Pyridoxal phosphate. D-Ribose 5-phosphate + D-Glyceraldehyde 3-phosphate + L-Glutamine <=> Pyridoxal phosphate + L-Glutamate + 3 H2O + Orthophosphate (R10089, EC 4.3.3.6). Catalysed by pyridoxal 5'-phosphate synthase pdxS subunit: pdxS (CUROG_05395); pyridoxal 5'-phosphate synthase pdxT subunit: pdxT (CUROG_05385).
- O-Phospho-4-hydroxy-L-threonine => 4-Hydroxy-L-threonine. O-Phospho-4-hydroxy-L-threonine + H2O <=> 4-Hydroxy-L-threonine + Orthophosphate (R05086, EC 4.2.3.1). Catalysed by threonine synthase: thrC (CUROG_03560).

Modules complete in this genome:
- Pyridoxal phosphate biosynthesis, R5P + glyceraldehyde-3P + glutamine => pyridoxal-P (M00916)
